# External stimuli response > salinity > SOS (Salt Overly Sensitive) signalling pathway > SOS3-SOS2 signalling > protein kinase (SOS2)

Organism: Spirodela polyrhiza
Source: MapMan bin assignment (PLAZA 5.0)

Genes assigned to this bin (2):
- Spipo0G0024000
- Spipo27G0021300

Identifier: 26.6.1.1.2
Parent bin: External stimuli response > salinity > SOS (Salt Overly Sensitive) signalling pathway > SOS3-SOS2 signalling
